Organism: Lactuca sativa
Source: MapMan bin assignment (PLAZA 5.0)

Genes assigned to this bin (2):
- Lsat_1_v5_gn_9_61301
- Lsat_1_v5_gn_8_12301

MapMan bin: Phytohormone action > brassinosteroid > biosynthesis > steroid 3-dehydrogenase (CPD)
Identifier: 11.3.1.2
Parent bin: Phytohormone action > brassinosteroid > biosynthesis
